Organism: Saccharopolyspora dendranthemae. Proteins placed by automatic annotation (unreviewed entries).

Member: assimilatory sulfite reductase (ferredoxin) (EC 1.8.7.1). Genes: FHU35_12850 (A0A561U908)
  hydrogen sulfide + 6 oxidized [2Fe-2S]-[ferredoxin] + 3 H2O = sulfite + 6 reduced [2Fe-2S]-[ferredoxin] + 7 H(+) [RHEA:23132]

Pathway: nitrate reduction (assimilation) (nitrogen metabolism) in Saccharopolyspora dendranthemae.
